# Caprolactam degradation - Erythrobacter litoralis DSM 8509
KEGG pathway elq00930
Organism: Erythrobacter litoralis DSM 8509 (Prokaryotes > Bacteria > Alphaproteobacteria > Erythrobacter)
Projected from a reference pathway through KEGG orthologs, so not all of it need apply to this organism.
Class: Metabolism > Xenobiotics biodegradation and metabolism

[Reactions]
- Adipyl-CoA => 5-Carboxy-2-pentenoyl-CoA. Adipyl-CoA + FAD <=> 5-Carboxy-2-pentenoyl-CoA + FADH2 (R06943, EC 1.3.99.-). Catalysed by acyl-CoA dehydrogenase: Ga0102493_11759.
- 5-Carboxy-2-pentenoyl-CoA => (3S)-3-Hydroxyadipyl-CoA. 5-Carboxy-2-pentenoyl-CoA + H2O <=> (3S)-3-Hydroxyadipyl-CoA (R06942, EC 4.2.1.17). Catalysed by enoyl-CoA hydratase: Ga0102493_111621.
